Organism: Lotus japonicus
Source: MapMan bin assignment (MapMan store resource 543)

Genes assigned to this bin (1):
- lotjagi4g1v0206200

MapMan bin: Cellular respiration > oxidative phosphorylation > NADH dehydrogenase complex > non-core modules > beta subcomplex > component NDUFB8/ASHI
Identifier: 2.4.1.4.2.7
Parent bin: Cellular respiration > oxidative phosphorylation > NADH dehydrogenase complex > non-core modules > beta subcomplex
